Organism: Vibrio gigantis. Proteins placed by automatic annotation (unreviewed entries).

Sub-pathway: N-formimidoyl-L-glutamate from L-histidine
Step 1 of 3: histidine ammonia-lyase (EC 4.3.1.3). Genes: hutH (F4W18_11360, A0A5M9NZD1)
  L-histidine = trans-urocanate + NH4(+) [RHEA:21232]
Step 2 of 3: urocanate hydratase (EC 4.2.1.49). Genes: hutU (F4W18_11365, A0A5M9NZD4)
  4-imidazolone-5-propanoate = trans-urocanate + H2O [RHEA:13101]
Step 3 of 3: imidazolonepropionase (EC 3.5.2.7). Genes: hutI (F4W18_11375, A0A5M9NZK9)
  4-imidazolone-5-propanoate + H2O = N-formimidoyl-L-glutamate [RHEA:23660]

Sub-pathway: L-glutamate from N-formimidoyl-L-glutamate (hydrolase route)
Step 1 of 1: formimidoylglutamase (EC 3.5.3.8). Genes: hutG (F4W18_11370, A0A5M9NZG2)
  N-formimidoyl-L-glutamate + H2O = formamide + L-glutamate [RHEA:22492]

Pathway: L-histidine degradation into L-glutamate (amino-acid degradation) in Vibrio gigantis.
